Bacterial secretion system - Leifsonia shinshuensis
KEGG pathway lse03070
Organism: Leifsonia shinshuensis (Prokaryotes > Bacteria > Actinomycetota > Leifsonia)
Projected from a reference pathway through KEGG orthologs, so not all of it need apply to this organism.
Only part of this genome's gene assignments is listed here.
Class: Environmental Information Processing > Membrane transport

Genes
F1C12_21785: hypothetical protein [K02454; EC 7.4.2.8]
secA (F1C12_07885): preprotein translocase subunit SecA [K03070; EC 7.4.2.8]
secD (F1C12_02175): preprotein translocase subunit SecD [K03072]
secF (F1C12_02180): preprotein translocase subunit SecF [K03074]
secG (F1C12_02655): preprotein translocase subunit SecG [K03075]
secY (F1C12_19575): preprotein translocase subunit SecY [K03076]
F1C12_04715: signal recognition particle protein [K03106; EC 3.6.5.4]
ftsY (F1C12_04725): fused signal recognition particle receptor [K03110]
tatC (F1C12_03730): sec-independent protein translocase protein TatC [K03118]
tatC (F1C12_09850): sec-independent protein translocase protein TatC [K03118]
tatC (F1C12_10045): sec-independent protein translocase protein TatC [K03118]
tatC (F1C12_12130): sec-independent protein translocase protein TatC [K03118]
F1C12_13085: TraM recognition domain-containing protein [K03205; EC 7.4.2.8]
yajC (F1C12_02170): preprotein translocase subunit YajC [K03210]
yidC (F1C12_14530): membrane protein insertase YidC [K03217]
